L-lysine biosynthesis via DAP pathway in Balnearium lithotrophicum

Class: Amino-acid biosynthesis. Proteins placed by automatic annotation (unreviewed entries).

Sub-pathway: (S)-tetrahydrodipicolinate from L-aspartate
Step 1 of 4: aspartate kinase (EC 2.7.2.4). Genes: SAMN06269117_12810 (A0A521DY52)
  L-aspartate + ATP = 4-phospho-L-aspartate + ADP [RHEA:23776]
Step 2 of 4: aspartate-semialdehyde dehydrogenase (EC 1.2.1.11). Genes: asd (SAMN06269117_12317, A0A521DPU3)
  L-aspartate 4-semialdehyde + phosphate + NADP(+) = 4-phospho-L-aspartate + NADPH + H(+) [RHEA:24284]
Step 3 of 4: 4-hydroxy-tetrahydrodipicolinate synthase (EC 4.3.3.7). Genes: dapA (SAMN06269117_11551, A0A521CVD4)
  L-aspartate 4-semialdehyde + pyruvate = (2S,4S)-4-hydroxy-2,3,4,5-tetrahydrodipicolinate + H2O + H(+) [RHEA:34171]
Step 4 of 4: 4-hydroxy-tetrahydrodipicolinate reductase (EC 1.17.1.8). Genes: dapB (SAMN06269117_11555, A0A521CVZ1)
  (S)-2,3,4,5-tetrahydrodipicolinate + NADP(+) + H2O = (2S,4S)-4-hydroxy-2,3,4,5-tetrahydrodipicolinate + NADPH + H(+) [RHEA:35331]
  (S)-2,3,4,5-tetrahydrodipicolinate + NAD(+) + H2O = (2S,4S)-4-hydroxy-2,3,4,5-tetrahydrodipicolinate + NADH + H(+) [RHEA:35323]

Sub-pathway: DL-2,6-diaminopimelate from LL-2,6-diaminopimelate
Step 1 of 1: diaminopimelate epimerase (EC 5.1.1.7). Genes: dapF (SAMN06269117_10548, A0A521BGJ6)
  (2S,6S)-2,6-diaminopimelate = meso-2,6-diaminopimelate [RHEA:15393]

Sub-pathway: L-lysine from DL-2,6-diaminopimelate
Step 1 of 1: diaminopimelate decarboxylase (EC 4.1.1.20). Genes: lysA (SAMN06269117_104117, A0A521BBK3)
  meso-2,6-diaminopimelate + H(+) = L-lysine + CO2 [RHEA:15101]
